DTTP biosynthesis in Mycobacterium seoulense

Class: Pyrimidine metabolism. Proteins placed by automatic annotation (unreviewed entries).

Member: thymidylate synthase (EC 2.1.1.45). Genes: thyA (MSEO_05780, A0A7I7NUK0)
  dUMP + (6R)-5,10-methylene-5,6,7,8-tetrahydrofolate = 7,8-dihydrofolate + dTMP [RHEA:12104]
Member: thymidylate synthase (FAD) (EC 2.1.1.148). Genes: thyX (MSEO_05840, A0A7I7NUG5)
  dUMP + (6R)-5,10-methylene-5,6,7,8-tetrahydrofolate + NADPH + H(+) = dTMP + (6S)-5,6,7,8-tetrahydrofolate + NADP(+) [RHEA:29043]
